Organism: Homo sapiens

Predicted complexes listed under this subunit:
[this subunit], DSTN [hu.MAP3]
[this subunit], DSTN, ADSS1 [hu.MAP2]
[this subunit], DSTN, AFAP1 [hu.MAP3]
[this subunit], CAP2 [hu.MAP, hu.MAP2]
[this subunit], CAP2, NUDCD3, NAXD, PCBD2 [hu.MAP2]
[this subunit], DSTN, PTGR3, JMY, GKN1, CFL2 [hu.MAP3]
[this subunit], CORO1A, DSTN, SYNPO, AFAP1, CORO1B, CORO1C [hu.MAP3]
[this subunit], CORO1A, DSTN, CORO6, SYNPO, AFAP1, CORO1B, CORO1C [hu.MAP3]
[this subunit], LIMK1, LIMK2, HUNK, ROCK1, CDC42BPA [Compleat, NetworkBlast]
[this subunit], LIMK1, LIMK2, HUNK, ROCK1, SNX18, ILKAP [Compleat, NetworkBlast]
[this subunit], CORO1A, DSTN, CORO6, SYNPO, AFAP1, CORO1B, CORO1C, CFL2 [hu.MAP3]
PGAM2, [this subunit], LIMK1, LIMK2, HUNK, ROCK1, SH3GLB1 [Compleat, NetworkBlast]
[this subunit], LIMK1, LIMK2, HUNK, ACTA2, ROCK1, CDC42BPA [Compleat, NetworkBlast]
WDR1, [this subunit], CORO1A, DSTN, CORO6, SYNPO, AFAP1, CORO1B, CORO1C, CFL2 [hu.MAP3]

Subunit: CFL1